Organism: Arabidopsis thaliana
Source: MapMan bin assignment (Mercator4 X4, Ensembl Plants 39)

Genes assigned to this bin (1):
- AT3G08960 (ARM repeat superfamily protein)

MapMan bin: Protein translocation > nucleus > nucleocytoplasmic transport > karyopherin beta transport receptors > KA120 import karyopherin
Identifier: 23.5.1.2.6
Parent bin: Protein translocation > nucleus > nucleocytoplasmic transport > karyopherin beta transport receptors
